L-tryptophan degradation via kynurenine pathway in Pseudomonas protegens CHA0

Class: Amino-acid degradation. Proteins placed by automatic annotation (unreviewed entries).

Sub-pathway: L-kynurenine from L-tryptophan
Step 1 of 2: tryptophan 2,3-dioxygenase (EC 1.13.11.11). Genes: kynA (PFLCHA0_c07630, A0A2C9EFY3)
  L-tryptophan + O2 = N-formyl-L-kynurenine [RHEA:24536]
Step 2 of 2: arylformamidase (EC 3.5.1.9). Genes: kynB (PFLCHA0_c07620, A0A2C9EFX9)
  N-formyl-L-kynurenine + H2O = L-kynurenine + formate + H(+) [RHEA:13009]
